Organism: Marinobacter adhaerens HP15. Proteins placed by automatic annotation (unreviewed entries).

Sub-pathway: L-ectoine from L-aspartate 4-semialdehyde
Step 1 of 3: diaminobutyrate--2-oxoglutarate transaminase (EC 2.6.1.76). Genes: HP15_3855 (E4PJ21)
  L-2,4-diaminobutanoate + 2-oxoglutarate = L-aspartate 4-semialdehyde + L-glutamate [RHEA:11160]
Step 2 of 3: diaminobutyrate acetyltransferase (EC 2.3.1.178). Genes: ectA (HP15_3854, E4PJ20)
  L-2,4-diaminobutanoate + acetyl-CoA = (2S)-4-acetamido-2-aminobutanoate + CoA + H(+) [RHEA:16901]
Step 3 of 3: ectoine synthase (EC 4.2.1.108). Genes: ectC (HP15_3787, E4PI65)
  (2S)-4-acetamido-2-aminobutanoate = L-ectoine + H2O [RHEA:17281]

Pathway: ectoine biosynthesis (amine and polyamine biosynthesis) in Marinobacter adhaerens HP15.
